A KEGG organism pathway
Organism: Apilactobacillus bombintestini (Prokaryotes > Bacteria > Bacilli > Apilactobacillus)
Genes are placed on KEGG's reference pathway by orthology. The organism may not use every step.

## Genes
  D7I45_04645: F0F1 ATP synthase subunit alpha [K02111; EC 7.1.2.2, 7.2.2.1]
  atpD (D7I45_04635): F0F1 ATP synthase subunit beta [K02112; EC 7.1.2.2, 7.2.2.1]
  D7I45_04640: F0F1 ATP synthase subunit gamma [K02115]
  D7I45_04650: F0F1 ATP synthase subunit delta [K02113]
  D7I45_04630: F0F1 ATP synthase subunit epsilon [K02114]
  atpB (D7I45_04665): F0F1 ATP synthase subunit A [K02108]
  atpF (D7I45_04655): ATP synthase F0 subunit B [K02109]
  D7I45_04660: F0F1 ATP synthase subunit C [K02110]
  D7I45_03845: manganese-dependent inorganic pyrophosphatase [K15986; EC 3.6.1.1]

The pathway described above: Oxidative phosphorylation - Apilactobacillus bombintestini
KEGG pathway abom00190
Class: Metabolism > Energy metabolism

## Modules complete in this genome
  F-type ATPase, prokaryotes and chloroplasts (M00157)
